AMP biosynthesis via salvage pathway in Actinomyces slackii

Class: Purine metabolism. Proteins placed by automatic annotation (unreviewed entries).

Sub-pathway: AMP from ADP
Step 1 of 1: adenylate kinase (EC 2.7.4.3). Genes: adk (NCTC11923_01061, A0A448KBY1)
  AMP + ATP = 2 ADP [RHEA:12973]

Sub-pathway: AMP from adenine
Step 1 of 1: adenine phosphoribosyltransferase (EC 2.4.2.7). Genes: apt (NCTC11923_02004, A0A448KEG9)
  AMP + diphosphate = 5-phospho-alpha-D-ribose 1-diphosphate + adenine [RHEA:16609]
